Organism: Paenibacillus protaetiae. Proteins placed by automatic annotation (unreviewed entries).

Sub-pathway: 2-amino-4-hydroxy-6-hydroxymethyl-7,8-dihydropteridine diphosphate from 7,8-dihydroneopterin triphosphate
Step 3 of 4: dihydroneopterin aldolase (EC 4.1.2.25). Genes: folB (ET464_14480, A0A4P6EWL2)
  7,8-dihydroneopterin = 6-hydroxymethyl-7,8-dihydropterin + glycolaldehyde [RHEA:10540]
Step 4 of 4: 2-amino-4-hydroxy-6-hydroxymethyldihydropteridine diphosphokinase (EC 2.7.6.3). Genes: folK (ET464_14475, A0A4P6EYT2)
  6-hydroxymethyl-7,8-dihydropterin + ATP = (7,8-dihydropterin-6-yl)methyl diphosphate + AMP + H(+) [RHEA:11412]

Sub-pathway: 7,8-dihydrofolate from 2-amino-4-hydroxy-6-hydroxymethyl-7,8-dihydropteridine diphosphate and 4-aminobenzoate
Step 1 of 2: dihydropteroate synthase (EC 2.5.1.15). Genes: folP (ET464_14485, A0A4P6EXM8)
  (7,8-dihydropterin-6-yl)methyl diphosphate + 4-aminobenzoate = 7,8-dihydropteroate + diphosphate [RHEA:19949]

Sub-pathway: 5,6,7,8-tetrahydrofolate from 7,8-dihydrofolate
Step 1 of 1: dihydrofolate reductase (EC 1.5.1.3). Genes: ET464_06060 (A0A4P6EY99)
  (6S)-5,6,7,8-tetrahydrofolate + NADP(+) = 7,8-dihydrofolate + NADPH + H(+) [RHEA:15009]

Pathway: tetrahydrofolate biosynthesis (cofactor biosynthesis) in Paenibacillus protaetiae.
